A KEGG organism pathway
Organism: Aphidius gifuensis (Eukaryotes > Animals > Insects > Hymenoptera)
Genes are placed on KEGG's reference pathway by orthology. The organism may not use every step.

[Reaction sequence 1]
(1) Starch => D-Glucose 1-phosphate. Starch + Orthophosphate <=> Amylose + D-Glucose 1-phosphate (R02111, EC 2.4.1.1). Catalysed by glycogen phosphorylase: Glyp (122860344); glycogen debranching enzyme: 122848710.
(2) D-Glucose 1-phosphate <=> D-Glucose 6-phosphate (R08639, EC 5.4.2.2). Catalysed by phosphoglucomutase: Pgm1 (122849174).

[Reaction sequence 2 (genes listed for only part of it)]
(1) D-Glucose 1-phosphate => UDP-glucose. UTP + D-Glucose 1-phosphate <=> Diphosphate + UDP-glucose (R00289, EC 2.7.7.9). Catalysed by UTP--glucose-1-phosphate uridylyltransferase: UGP (122859413).
(2) UDP-glucose => Amylose. UDP-glucose + Amylose <=> UDP + Amylose (R00292, EC 2.4.1.11). Catalysed by glycogen synthase: GlyS (122858672).
(3) From the substrate of step 1: D-Glucose 1-phosphate => ADP-glucose. Reaction R00948. No gene is listed for this step.
(4) ADP-glucose => Amylose. Reaction R02421. No gene is listed for this step.
(5) Amylose <=> Starch (R02110, EC 2.4.1.18). Catalysed by 1,4-alpha-glucan branching enzyme: AGBE (122853396).

[Further reactions]
D-Glucose => D-Glucose 6-phosphate. ATP + D-Glucose <=> ADP + D-Glucose 6-phosphate (R00299, EC 2.7.1.1). Catalysed by hexokinase: 122854463, Hex-A (122860981).
alpha,alpha-Trehalose => D-Glucose. alpha,alpha-Trehalose + H2O <=> 2 D-Glucose (R00010, EC 3.2.1.28). Catalysed by alpha,alpha-trehalase: 122853404, 122860923.
D-Glucose 6-phosphate <=> D-Fructose 6-phosphate (R00771, EC 5.3.1.9). Catalysed by glucose-6-phosphate isomerase: Pgi (122858321).
UDP-glucose + D-Glucose 6-phosphate => alpha,alpha'-Trehalose 6-phosphate. UDP-glucose + alpha-D-Glucose 6-phosphate <=> UDP + alpha,alpha'-Trehalose 6-phosphate (R02737, EC 2.4.1.15). Catalysed by trehalose 6-phosphate synthase/phosphatase: Tps1 (122860379).
alpha,alpha'-Trehalose 6-phosphate => alpha,alpha-Trehalose. alpha,alpha'-Trehalose 6-phosphate + H2O <=> alpha,alpha-Trehalose + Orthophosphate (R02778, EC 3.1.3.12). Catalysed by trehalose 6-phosphate synthase/phosphatase: Tps1.
Starch <=> Dextrin + Maltose (R02112, EC 3.2.1.1). Catalysed by alpha-amylase: 122847356, 122851002.
Maltose => D-Glucose. Maltose + H2O <=> 2 D-Glucose (R00028, EC 3.2.1.20). Catalysed by alpha-glucosidase: 122847540, 122855437, 122858930, 122858932, 122858933, 122859673, 122859690, 122859717, 122859718, 122859719; lysosomal alpha-glucosidase: 122854632.
Maltodextrin => Maltose. Maltodextrin + H2O <=> Maltose (R11262, EC 3.2.1.1). Catalysed by alpha-amylase: 122847356, 122851002.
Sucrose => D-Glucose + D-Fructose. Sucrose + H2O <=> D-Fructose + D-Glucose (R00801, EC 3.2.1.20). Catalysed by alpha-glucosidase: 122847540, 122855437, 122858930, 122858932, 122858933, 122859673, 122859690, 122859717, 122859718, 122859719; lysosomal alpha-glucosidase: 122854632.
D-Fructose => D-Fructose 6-phosphate. ATP + D-Fructose <=> ADP + D-Fructose 6-phosphate (R00760, EC 2.7.1.1). Catalysed by hexokinase: 122854463, Hex-A.

[Other genes on the map]
Pgm2a (122857910): phosphoglucomutase-2 [K15779; EC 5.4.2.2, 5.4.2.7]

Name of this pathway: Starch and sucrose metabolism - Aphidius gifuensis
KEGG pathway agif00500
Class: Metabolism > Carbohydrate metabolism

[Modules complete in this genome]
Glycogen degradation, glycogen => glucose-6P (M00855)
